DNA damage response > base excision repair (BER) > uracil repair DNA glycosylase (UNG)
Avicennia marina, MapMan bin assignment (PLAZA 5.0)

Identifier: 14.5.9
Parent bin: DNA damage response > base excision repair (BER)

Genes assigned to this bin (1):
- MSTRG.8079
